Tetrahydrofolate biosynthesis in Microbacterium endophyticum

Class: Cofactor biosynthesis. Proteins placed by automatic annotation (unreviewed entries).

Sub-pathway: 2-amino-4-hydroxy-6-hydroxymethyl-7,8-dihydropteridine diphosphate from 7,8-dihydroneopterin triphosphate
Step 3 of 4: dihydroneopterin aldolase (EC 4.1.2.25). Genes: FHX49_002477 (A0A7W4V541)
  7,8-dihydroneopterin = 6-hydroxymethyl-7,8-dihydropterin + glycolaldehyde [RHEA:10540]
Step 4 of 4: 2-amino-4-hydroxy-6-hydroxymethyldihydropteridine diphosphokinase (EC 2.7.6.3). Genes: FHX49_002478 (A0A7W4V4X2)
  6-hydroxymethyl-7,8-dihydropterin + ATP = (7,8-dihydropterin-6-yl)methyl diphosphate + AMP + H(+) [RHEA:11412]

Sub-pathway: 7,8-dihydrofolate from 2-amino-4-hydroxy-6-hydroxymethyl-7,8-dihydropteridine diphosphate and 4-aminobenzoate
Step 1 of 2: dihydropteroate synthase (EC 2.5.1.15). Genes: FHX49_002476 (A0A7W4V4U7)
  (7,8-dihydropterin-6-yl)methyl diphosphate + 4-aminobenzoate = 7,8-dihydropteroate + diphosphate [RHEA:19949]
